L-arginine biosynthesis in Monopterus albus

Class: Amino-acid biosynthesis. Proteins placed by automatic annotation (unreviewed entries).

Sub-pathway: L-arginine from L-ornithine and carbamoyl phosphate
Step 2 of 3: argininosuccinate synthase (EC 6.3.4.5). Genes: ENSMALG00000021756.1 (A0A3Q3KDR2)
  L-citrulline + L-aspartate + ATP = 2-(N(omega)-L-arginino)succinate + AMP + diphosphate + H(+) [RHEA:10932]
